EMBL GEMs Pseudomonas saudiphocaensis 20 BN, a genome-scale metabolic model of Pseudomonas saudiphocaensis 20 BN: subsystems with one or two reactions
The model file names no subsystems; reactions are grouped by the subsystem or pathway that their identifiers have in BiGG, VMH, KEGG or MetaCyc, so a group may be only a fragment of its pathway.

1. 3-oxoadipyl-CoA thiolase, EC 2.3.1.174
   CoA + 3-Oxoadipyl-CoA => Acetyl-CoA + Succinyl-CoA  (cytosol)
   Genes: WP_037022070.1 or WP_037024918.1 or WP_037026353.1
Subsystem: Benzoate degradation

1. Deoxycytidine kinase, EC 2.7.1.145, 2.7.1.213, 2.7.1.74
   ATP + Deoxycytidine => ADP + DCMP + H+  (cytosol)
2. Uricase, EC 1.7.3.3
   2 H2O + O2 + Urate => Allantoin + CO2 + Hydrogen peroxide  (cytosol)
   Genes: WP_037023466.1 or WP_037023468.1
Subsystem: Nucleotides and nucleic acids

1. Adenylate kinase (Inorganic triphosphate), EC 2.7.4.3
   AMP + Inorganic triphosphate <=> ADP + Diphosphate  (cytosol)
2. 5-Methylcytosine aminohydrolase, EC 3.5.4.1
   H+ + H2O + 5-Methylcytosine <=> Ammonium + Thymine  (cytosol)
   Genes: WP_037022502.1
Subsystem: Nucleotide Metabolism

1. 4 amino 5 hydroxymethyl 2 methylpyrimidine synthetase
   5-amino-1-(5-phospho-D-ribosyl)imidazole + 2 H+ => 4-Amino-5-hydroxymethyl-2-methylpyrimidine + Glycolaldehyde + Phosphate  (cytosol)
Subsystem: Thiamine metabolism

1. Phosphoribosylaminoimidazole carboxylase, EC 4.1.1.21
   5-amino-1-(5-phospho-D-ribosyl)imidazole + CO2 <=> 5-amino-1-(5-phospho-D-ribosyl)imidazole-4-carboxylate + H+  (cytosol)
   Genes: WP_037024266.1 and WP_037024267.1
Subsystem: IMP Biosynthesis

1. Alcohol dehydrogenase  glycerol  NADP, EC 1.1.1.72
   D-Glyceraldehyde + H+ + NADPH => Glycerol + NADP+  (cytosol)
   Genes: WP_037024301.1
2. D-Glyceraldehyde dehydrogenase, EC 1.2.1.3
   D-Glyceraldehyde + H2O + NAD+ => (R)-Glycerate + 2 H+ + NADH  (cytosol)
   Genes: WP_037023356.1
Subsystem: Glycerolipid metabolism

1. Aldehyde dehydrogenase  formaldehyde  NAD, EC 1.2.1.46
   Formaldehyde + H2O + NAD+ => Formate + 2 H+ + NADH  (cytosol)
   Genes: WP_037026180.1
Subsystem: Redox Metabolism

1. Betaine-aldehyde dehydrogenase, EC 1.2.1.8
   Betaine aldehyde + H2O + NADP+ => Glycine betaine + 2 H+ + NADPH  (cytosol)
Subsystem: Alternate Carbon and Nitrogen source, Amines and Polyamines Metabolism

1. Catechol 2 3 dioxygenase, EC 1.13.11.2
   O2 + Catechol => 2-Hydroxymuconate semialdehyde  (cytosol)
2. 2 hydroxymuconic semi aldehyde, EC 3.7.1.9
   H2O + 2-Hydroxymuconate semialdehyde => Formate + 2 H+ + 2-Oxopent-4-enoate  (cytosol)
   Genes: WP_037022657.1
Subsystem: Aromatic Compounds Degradation, Toluene Pathway

1. Choline dehydrogenase, EC 1.1.1.1
   Choline + NAD+ => Betaine aldehyde + H+ + NADH  (cytosol)
   Genes: WP_037025309.1
2. D amino acid oxidase, EC 1.4.3.3
   D-Alanine + H2O + O2 => Hydrogen peroxide + Ammonium + Pyruvate  (cytosol)
   Genes: WP_037025893.1
Subsystem: Other Amino Acid Metabolism

1. Cyanate transport via proton symport
   Cyanate [extracellular space] + H+ [extracellular space] => Cyanate [cytosol] + H+ [cytosol]
   Genes: WP_037021758.1
2. 3-phenylpropionate transport via proton symport, reversible
   H+ [extracellular space] + Phenylpropanoate [extracellular space] <=> H+ [cytosol] + Phenylpropanoate [cytosol]
   Genes: WP_037023010.1
Subsystem: Putative Transporters

1. DCTP deaminase, EC 3.5.4.13
   CTP + H+ + H2O => Ammonium + UTP  (cytosol)
   Genes: WP_037023491.1
Subsystem: Pyrimidine metabolism

1. Deoxyguanosine kinase, EC 2.7.1.113, 2.7.1.145, 2.7.1.74
   ATP + Deoxyguanosine => ADP + DGMP + H+  (cytosol)
Subsystem: Purine metabolism

1. GTP cyclohydrolase II
   GTP + 3 H2O => Formate + 2 H+ + Diphosphate + 2 5 Diamino 6 hydroxy 4 5 phosphoribosylamino pyrimidine  (cytosol)
   Genes: WP_037023736.1 or WP_037023758.1
2. Diaminohydroxyphosphoribosylaminopyrimidine deaminase
   H+ + H2O + 2 5 Diamino 6 hydroxy 4 5 phosphoribosylamino pyrimidine => 5-Amino-6-(5'-phosphoribosylamino)uracil + Ammonium  (cytosol)
   Genes: WP_037023761.1
Subsystem: Riboflavin metabolism

1. 6,7-dihydropteridine reductase, EC 1.5.1.34
   H+ + NADH + 6,7-Dihydrobiopterin => NAD+ + Tetrahydrobiopterin  (cytosol)
Subsystem: Tetrahydrobiopterin

1. Formate dehydrogenase, EC 1.2.1.2
   Formate + NAD+ => CO2 + NADH  (cytosol)
   Genes: (WP_037023801.1 and WP_037024281.1) or (WP_037025176.1 and WP_037025179.1 and WP_037025181.1)
Subsystem: Methane metabolism

1. Formate Dehydrogenase(Ferredoxin dependent)
   CO2 + H+ + Ferredoxin (reduced form 4:2) => Formate + Ferredoxin (oxidized form 4:2)  (cytosol)
   Genes: WP_037022492.1
Subsystem: Wood Ljungadhl Pathway

1. Glycerol-3-phosphate dehydrogenase (FAD), EC 1.1.99.5
   FAD + Glycerol 3-phosphate => Dihydroxyacetone phosphate + FADH2  (cytosol)
   Genes: WP_037022452.1 or WP_037026751.1
2. 3-oxoacid CoA-transferase (Succinyl-CoA: acetoacetate), EC 2.8.3.5
   Acetoacetate + Succinyl-CoA => Acetoacetyl-CoA + Succinate  (cytosol)
   Genes: WP_037024919.1 or WP_037024921.1 or (WP_037024919.1 and WP_037024921.1)
Subsystem: Central Metabolism

1. Beta-glucuronidase (tryptophanyl)
   H2O + Tryptophanyl-beta-D-glucuronide => D-Glucuronate + H+ + L-Tryptophan  (cytosol)
2. Glucuronosyltransferase (tryptophanyl)
   L-Tryptophan + UDP-D-glucuronate <=> UDP + Tryptophanyl-beta-D-glucuronide  (cytosol)
Subsystem: Galactose metabolism

1. Glyoxalate carboligase, EC 4.1.1.47
   2 Glyoxylate + H+ => CO2 + 2 Hydroxy 3 oxopropanoate  (cytosol)
2. 2 hydroxy 3 oxopropionate reductase  NAD, EC 1.1.1, 1.1.1.60
   (R)-Glycerate + NAD+ <=> H+ + NADH + 2 Hydroxy 3 oxopropanoate  (cytosol)
   Genes: WP_037023276.1
Subsystem: Carbohydrates and related molecules

1. Glutathione peridoxase, EC 1.11.1.9
   2 Reduced glutathione + Hydrogen peroxide => Oxidized glutathione + 2 H2O  (cytosol)
   Genes: WP_037021669.1 or WP_037022846.1 or WP_037026510.1
Subsystem: Glutathione metabolism

1. HCO3 equilibration reaction, EC 4.2.1.1
   CO2 + H2O <=> H+ + Bicarbonate  (cytosol)
   Genes: WP_037026174.1 (can also be spontaneous)
Subsystem: Butanoate metabolism

1. Hydroxymethylglutaryl-CoA lyase, EC 4.1.3.4
   Hydroxymethylglutaryl CoA => Acetoacetate + Acetyl-CoA  (cytosol)
   Genes: WP_037022162.1 or WP_037023071.1
Subsystem: Terpenoid backbone biosynthesis

1. HSDx, EC 1.1.1.3
   L-Homoserine + NAD+ <=> L-Aspartate 4-semialdehyde + H+ + NADH  (cytosol)
   Genes: WP_037026185.1
Subsystem: Glycine, serine, alanine, and threonine metabolism

1. Potassium transport out via proton antiport
   Potassium [cytosol] + H+ [extracellular space] => H+ [cytosol] + Potassium [extracellular space]
   Genes: WP_037023330.1 or WP_037023331.1 or WP_037023334.1 or WP_037023335.1 or WP_037023337.1
Subsystem: Channel-type facilitator

1. 2C-methyl-D-erythritol 2,4 cyclodiphosphate dehydratase
   2-C-methyl-D-erythritol 2,4-cyclodiphosphate + H+ => 1-hydroxy-2-methyl-2-(E)-butenyl 4-diphosphate + H2O  (cytosol)
   Genes: WP_037023118.1
Subsystem: Polyprenyl Metabolism

1. Myo Inositol 1 phosphate synthase, EC 5.5.1.4
   D-Glucose 6-phosphate => 1D-myo-Inositol 1-phosphate  (cytosol)
Subsystem: Inositol phosphate metabolism

1. Methylmalonate-semialdehyde dehydrogenase (malonic semialdehyde), EC 1.2.1.27
   CoA + Malonate semialdehyde + NAD+ => Acetyl-CoA + CO2 + NADH  (cytosol)
   Genes: WP_037025310.1
Subsystem: Inositol Metabolism

1. (S)-Methylmalonate semialdehyde:NAD+ oxidoreductase (CoA-propanoylating), EC 1.2.1.27
   CoA + NAD+ + (S)-Methylmalonate semialdehyde => CO2 + NADH + Propanoyl-CoA  (cytosol)
   Genes: WP_037025310.1
Subsystem: Propanoate metabolism

1. Nicotinate-mononucleotide adenylyltransferase, EC 6.3.5.1
   ATP + Deamino-NAD+ + L-Glutamine + H2O => AMP + L-Glutamate + H+ + NAD+ + Diphosphate  (cytosol)
   Genes: WP_037022985.1
Subsystem: NAD Metabolism

1. Ammomnium proton dissociation
   H+ + Ammonia <=> Ammonium  (cytosol)
   Genes: none (spontaneous)
Subsystem: Other

1. Nucleoside-triphosphatase (ATP), EC 3.6.4.9
   ATP + H2O => ADP + H+ + Phosphate  (cytosol)
   Genes: WP_037023880.1 or WP_037026405.1 or WP_037026426.1
2. ATP maintenance requirement, EC 3.6.1.15, 3.6.1.3, 3.6.1.5
   ATP + H2O => ADP + H+ + Phosphate  (cytosol)
   Genes: none (spontaneous)
Subsystem: Biomass and maintenance functions

1. Phenylacetic acid transport via outer membrane porin
   Phenylacetic acid [extracellular space] <=> Phenylacetic acid [periplasm]
   Genes: WP_037023204.1
Subsystem: Aromatic Acid Breakdown

1. Pyruvate dehydrogenase (lipoamide), EC 1.2.4.1
   H+ + Pyruvate + Lipoamide => CO2 + S-Acetyldihydrolipoamide  (cytosol)
   Genes: WP_037023965.1
2. Pyruvate dehydrogenase (dihydrolipoamide) reversible, EC 2.3.1.12
   CoA + S-Acetyldihydrolipoamide <=> Acetyl-CoA + Dihydrolipoamide  (cytosol)
   Genes: WP_037023966.1
Subsystem: Gluconeogenesis

1. L-Phenylalanine,tetrahydrobiopterin:oxygen oxidoreductase (4-hydroxylating) Phenylalanine, tyrosine and tryptophan biosynthesis EC:1.14.16.1
   O2 + L-Phenylalanine + Tetrahydrobiopterin => H2O + L-Tyrosine + 6,7-Dihydrobiopterin  (cytosol)
   Genes: WP_037025947.1
Subsystem: Homogentisate Pathway

1. Polyphosphate kinase
   ATP + Diphosphate => ADP + Inorganic triphosphate  (cytosol)
   Genes: WP_037021771.1 or WP_037025440.1
2. Polyphosphate kinase
   ATP + Phosphate => ADP + Diphosphate  (cytosol)
   Genes: WP_037021771.1
Subsystem: Respiration

1. Sulfate adenylyltransferase, EC 2.7.7.4
   ATP + H+ + Sulfate => Adenosine 5'-phosphosulfate + Diphosphate  (cytosol)
   Genes: WP_037023511.1 and WP_037023512.1
Subsystem: Nucleotides

1. SER AL, EC 4.3.1.19
   L-Serine => H+ + Pyruvate + Ammonia  (cytosol)
   Genes: WP_037024620.1
Subsystem: Glycine, serine and threonine metabolism

1. Succinate transport via ABC system
   ATP [cytosol] + H2O [cytosol] + Succinate [extracellular space] => ADP [cytosol] + H+ [cytosol] + Phosphate [cytosol] + Succinate [cytosol]
   Genes: WP_037024456.1
Subsystem: SUCC transport

1. DTDP-4-dehydrorhamnose reductase, EC 1.1.1.133
   DTDP-L-rhamnose + NADP+ <=> DTDP-4-dehydro-6-deoxy-L-mannose + H+ + NADPH  (cytosol)
   Genes: WP_037025780.1
Subsystem: Lipopolysaccharide biosynthesis

1. Hydrogen peroxide reductase (thioredoxin), EC 1.11.1.16
   Hydrogen peroxide + Reduced thioredoxin => 2 H2O + Oxidized thioredoxin  (cytosol)
   Genes: (WP_037022719.1 and WP_037023770.1) or (WP_037022719.1 and WP_037025444.1) or (WP_037022719.1 and WP_037026526.1)
Subsystem: Cofactor and Prosthetic Group Metabolism

1. Tryptophan transaminase, EC 2.6.1.27
   2-Oxoglutarate + L-Tryptophan <=> L-Glutamate + Indolepyruvate  (cytosol)
   Genes: WP_037021593.1
Subsystem: Tryptophan metabolism

1. UDP-N-acetyl-D-glucosamine 2-epimerase (Hydrolysis), EC 5.1.3.7
   H2O + UDP-N-acetyl-D-glucosamine => N-Acetyl-D-mannosamine + H+ + UDP  (cytosol)
   Genes: WP_037023917.1
Subsystem: Aminosugar metabolism

1. Urease, EC 3.5.1.5
   2 H+ + H2O + Urea => CO2 + 2 Ammonium  (cytosol)
   Genes: (WP_037022787.1 and WP_037022790.1 and WP_037022793.1) or (WP_037022786.1 and WP_037022787.1 and WP_037022790.1 and WP_037022793.1 and WP_037022796.1 and WP_037022797.1 and WP_037022798.1)
Subsystem: UREA CYCLE